Biotin biosynthesis in Pseudodesulfovibrio profundus

Class: Cofactor biosynthesis. Proteins placed by automatic annotation (unreviewed entries).

Sub-pathway: biotin from 7,8-diaminononanoate
Step 1 of 2: dethiobiotin synthase (EC 6.3.3.3); adenosylmethionine--8-amino-7-oxononanoate transaminase (EC 2.6.1.62). Genes: bioA (DPRO_1336, A0A2C8F7W8)
  (7R,8S)-7,8-diammoniononanoate + CO2 + ATP = (4R,5S)-dethiobiotin + ADP + phosphate + 3 H(+) [RHEA:15805]
  (8S)-8-amino-7-oxononanoate + S-adenosyl-L-methionine = S-adenosyl-4-methylsulfanyl-2-oxobutanoate + (7R,8S)-7,8-diammoniononanoate [RHEA:16861]
Step 2 of 2: biotin synthase (EC 2.8.1.6). Genes: bioB (DPRO_2549, A0A2C8FAH9)
  (4R,5S)-dethiobiotin + (sulfur carrier)-SH + 2 reduced [2Fe-2S]-[ferredoxin] + 2 S-adenosyl-L-methionine = (sulfur carrier)-H + biotin + 2 5'-deoxyadenosine + 2 L-methionine + 2 oxidized [2Fe-2S]-[ferredoxin] [RHEA:22060]
